(R)-pantothenate biosynthesis in Streptomyces dioscori

Class: Cofactor biosynthesis. Proteins placed by automatic annotation (unreviewed entries).

Sub-pathway: (R)-pantoate from 3-methyl-2-oxobutanoate
Step 1 of 2: 3-methyl-2-oxobutanoate hydroxymethyltransferase (EC 2.1.2.11). Genes: panB (C6Y14_21220, A0A2P8Q4X7)
  (6R)-5,10-methylene-5,6,7,8-tetrahydrofolate + 3-methyl-2-oxobutanoate + H2O = 2-dehydropantoate + (6S)-5,6,7,8-tetrahydrofolate [RHEA:11824]

Sub-pathway: beta-alanine from L-aspartate
Step 1 of 1: aspartate 1-decarboxylase (EC 4.1.1.11). Genes: panD (C6Y14_26590, A0A2P8Q1Z7)
  L-aspartate + H(+) = beta-alanine + CO2 [RHEA:19497]

Sub-pathway: (R)-pantothenate from (R)-pantoate and beta-alanine
Step 1 of 1: pantoate--beta-alanine ligase (AMP-forming) (EC 6.3.2.1). Genes: panC (C6Y14_42730, A0A2P8PTI6)
  (R)-pantoate + beta-alanine + ATP = (R)-pantothenate + AMP + diphosphate + H(+) [RHEA:10912]
